Cell division > cell cycle organisation > metaphase to anaphase transition > Anaphase-Promoting Complex/Cyclosome (APC/C)-dependent ubiquitination > APC/C E3 ubiquitin protein ligase complex > catalytic core subcomplex > component APC10
Chenopodium quinoa, MapMan bin assignment (MapMan store resource 546)

Identifier: 13.2.4.1.1.3.2
Parent bin: Cell division > cell cycle organisation > metaphase to anaphase transition > Anaphase-Promoting Complex/Cyclosome (APC/C)-dependent ubiquitination > APC/C E3 ubiquitin protein ligase complex > catalytic core subcomplex

Genes assigned to this bin (3):
- aur62043224-ra
- aur62034193-ra
- aur62020530-ra
